AGORA2 Bacteroides fragilis ERR2221134: Methionine and cysteine metabolism
Organism: Bacteroides fragilis ERR2221134
15 reactions and 18 genes.

1. Adenosylhomocysteinase, EC 3.3.1.1
   S-Adenosyl-L-homocysteine + Water <-> Adenosine + L-homocysteine  (cytosol)
   Genes: ERR2221134.contigs.RAST.CDS.614

2. O-Acetyl-L-homoserine acetate-lyase, EC 2.5.1.49
   O-Acetyl-L-homoserine + Reduced thioredoxin + thiosulfate(2-) <-> Acetate + proton + L-homocysteine + Sulfite + Oxidized thioredoxin  (cytosol)
   Genes: ERR2221134.contigs.RAST.CDS.2839 or ERR2221134.contigs.RAST.CDS.3102 or ERR2221134.contigs.RAST.CDS.1635

3. cysteine synthase (Thiosulfate), EC 2.5.1.47
   O-Acetyl-L-serine + Reduced thioredoxin + thiosulfate(2-) <-> Acetate + L-cysteine + proton + Sulfite + Oxidized thioredoxin  (cytosol)
   Genes: ERR2221134.contigs.RAST.CDS.511 or ERR2221134.contigs.RAST.CDS.563

4. Cysteine Desulfhydrase, EC 4.4.1.1
   L-cysteine + Water -> Hydrogen sulfide + Ammonium + Pyruvate  (cytosol)
   Genes: ERR2221134.contigs.RAST.CDS.1634 or ERR2221134.contigs.RAST.CDS.3856

5. O-acetylhomoserine (thiol)-lyase, EC 2.5.1.49
   O-Acetyl-L-homoserine + Hydrogen sulfide -> Acetate + proton + L-homocysteine  (cytosol)
   Genes: ERR2221134.contigs.RAST.CDS.2839 or ERR2221134.contigs.RAST.CDS.1635 or ERR2221134.contigs.RAST.CDS.3102

6. 5-MethyltetrahydrofolateL-homocysteine S-methyltransferase, EC 2.1.1.13
   5-Methyltetrahydrofolate + L-homocysteine <-> proton + L-methionine + 5,6,7,8-Tetrahydrofolate  (cytosol)
   Genes: (ERR2221134.contigs.RAST.CDS.2475 or ERR2221134.contigs.RAST.CDS.2397) or (ERR2221134.contigs.RAST.CDS.2152 or ERR2221134.contigs.RAST.CDS.3264)

7. Methionine Adenosyltransferase, EC 2.5.1.6
   ATP + Water + L-methionine -> S-Adenosyl-L-methionine + hydrogenphosphate + Diphosphate  (cytosol)
   Genes: ERR2221134.contigs.RAST.CDS.177

8. L-methionine-S-oxide reductase, reversible, EC 1.8.4.13, 1.8.4.14
   L-Methionine Sulfoxide + Reduced thioredoxin <-> Water + L-methionine + Oxidized thioredoxin  (cytosol)
   Genes: ERR2221134.contigs.RAST.CDS.2812

9. cysteine synthase, EC 2.5.1.47
   O-Acetyl-L-serine + Hydrogen sulfide -> Acetate + L-cysteine + proton  (cytosol)
   Genes: ERR2221134.contigs.RAST.CDS.563 or ERR2221134.contigs.RAST.CDS.511

10. O-succinylhomoserine lyase (H2S), irreversible, EC 4.2.99.9
   Hydrogen sulfide + O-Succinyl-L-homoserine -> proton + L-homocysteine + Succinate  (cytosol)
   Genes: ERR2221134.contigs.RAST.CDS.2839 or ERR2221134.contigs.RAST.CDS.1635 or ERR2221134.contigs.RAST.CDS.3102

11. S-adenosylhomocysteine nucleosidase reversible, EC 3.2.2.9
   S-Adenosyl-L-homocysteine + Water <-> Adenine + S-Ribosyl-L-homocysteine  (cytosol)
   Genes: ERR2221134.contigs.RAST.CDS.2787 and ERR2221134.contigs.RAST.CDS.2787

12. cystathionine b-lyase, EC 4.4.1.8
   L-cystathionine + Water -> L-homocysteine + Ammonium + Pyruvate  (cytosol)
   Genes: ERR2221134.contigs.RAST.CDS.1634 or ERR2221134.contigs.RAST.CDS.3856

13. homoserine O-succinyltransferase, EC 2.3.1.46
   L-homoserine + Succinyl-CoA -> Coenzyme A + O-Succinyl-L-homoserine  (cytosol)
   Genes: ERR2221134.contigs.RAST.CDS.3481

14. Serine acetyltransferase (EC 2.3.1.30)
   Acetyl-CoA + L-serine -> O-Acetyl-L-serine + Coenzyme A  (cytosol)
   Genes: ERR2221134.contigs.RAST.CDS.1755

15. L-Serine Ammonia-Lyase Ec:4.3.1.17
   L-serine -> Ammonium + Pyruvate  (cytosol)
   Genes: ERR2221134.contigs.RAST.CDS.310 and ERR2221134.contigs.RAST.CDS.310